Pathway: Folate transport and metabolism - Tetragenococcus osmophilus
KEGG pathway too04981
Organism: Tetragenococcus osmophilus (Prokaryotes > Bacteria > Bacilli > Tetragenococcus)
Genes are placed on KEGG's reference pathway by orthology. The organism may not use every step.
Class: Organismal Systems > Digestive system

Genes:
- C7K38_08165: 5-formyltetrahydrofolate cyclo-ligase [K01934; EC 6.3.3.2]
- C7K38_10445: dihydrofolate reductase [K00287; EC 1.5.1.3]
- glyA (C7K38_03695): serine hydroxymethyltransferase [K00600; EC 2.1.2.1]
- C7K38_10450: thymidylate synthase [K00560; EC 2.1.1.45]
